Biosynthesis of secondary metabolites in Henningerozyma blattae (part 5 of 5)
Subsystem of ecModel (Yeast-Species-GEMs, ec_Tetrapisispora_blattae_GEM), a genome-scale metabolic model of Henningerozyma blattae. It holds 780 reactions and 260 genes.

reaction | equation | compartment | EC | gene rule | PMID
r_2487No1: PS decarboxylase (1-18:1, 2-18:1), vacuolar membrane (No1) | H+ [vacuolar membrane] + phosphatidyl-L-serine (1-18:1, 2-18:1) [vacuolar membrane] + 0.0052083 prot_I2H804 [cytoplasm] => CO2 [vacuolar membrane] + phosphatidylethanolamine (1-18:1, 2-18:1) [vacuolar membrane] | several | - | PSD2 [I2H804_TETBL] | -
r_3104No1: PC phospholipase D (1-16:0, 2-16:1), cell envelope (No1) | phosphatidylcholine (1-16:0, 2-16:1) [cell envelope] + H2O [cell envelope] + 0.00029869 prot_I2H880 [cytoplasm] => choline [cell envelope] + H+ [cell envelope] + phosphatidate (1-16:0, 2-16:1) [cell envelope] | several | - | SPO14 [I2H880_TETBL] | -
r_3105No1: PC phospholipase D (1-16:1, 2-16:1), cell envelope (No1) | H2O [cell envelope] + phosphatidylcholine (1-16:1, 2-16:1) [cell envelope] + 0.00029869 prot_I2H880 [cytoplasm] => choline [cell envelope] + H+ [cell envelope] + phosphatidate (1-16:1, 2-16:1) [cell envelope] | several | - | SPO14 [I2H880_TETBL] | -
r_3106No1: PC phospholipase D (1-18:0, 2-16:1), cell envelope (No1) | H2O [cell envelope] + phosphatidylcholine (1-18:0, 2-16:1) [cell envelope] + 0.00029869 prot_I2H880 [cytoplasm] => choline [cell envelope] + H+ [cell envelope] + phosphatidate (1-18:0, 2-16:1) [cell envelope] | several | - | SPO14 [I2H880_TETBL] | -
r_3107No1: PC phospholipase D (1-18:1, 2-16:1), cell envelope (No1) | H2O [cell envelope] + phosphatidylcholine (1-18:1, 2-16:1) [cell envelope] + 0.00029869 prot_I2H880 [cytoplasm] => choline [cell envelope] + H+ [cell envelope] + phosphatidate (1-18:1, 2-16:1) [cell envelope] | several | - | SPO14 [I2H880_TETBL] | -
r_3108No1: PC phospholipase D (1-16:0, 2-18:1), cell envelope (No1) | H2O [cell envelope] + phosphatidylcholine (1-16:0, 2-18:1) [cell envelope] + 0.00029869 prot_I2H880 [cytoplasm] => choline [cell envelope] + H+ [cell envelope] + phosphatidate (1-16:0, 2-18:1) [cell envelope] | several | - | SPO14 [I2H880_TETBL] | -
r_3109No1: PC phospholipase D (1-16:1, 2-18:1), cell envelope (No1) | H2O [cell envelope] + phosphatidylcholine (1-16:1, 2-18:1) [cell envelope] + 0.00029869 prot_I2H880 [cytoplasm] => choline [cell envelope] + H+ [cell envelope] + phosphatidate (1-16:1, 2-18:1) [cell envelope] | several | - | SPO14 [I2H880_TETBL] | -
r_3110No1: PC phospholipase D (1-18:0, 2-18:1), cell envelope (No1) | H2O [cell envelope] + phosphatidylcholine (1-18:0, 2-18:1) [cell envelope] + 0.00029869 prot_I2H880 [cytoplasm] => choline [cell envelope] + H+ [cell envelope] + phosphatidate (1-18:0, 2-18:1) [cell envelope] | several | - | SPO14 [I2H880_TETBL] | -
r_3111No1: PC phospholipase D (1-18:1, 2-18:1), cell envelope (No1) | H2O [cell envelope] + phosphatidylcholine (1-18:1, 2-18:1) [cell envelope] + 0.00029869 prot_I2H880 [cytoplasm] => choline [cell envelope] + H+ [cell envelope] + phosphatidate (1-18:1, 2-18:1) [cell envelope] | several | - | SPO14 [I2H880_TETBL] | -
r_4042No1: raffinose invertase (No1) | raffinose [extracellular] + 8.6806e-06 prot_I2H9U7 [cytoplasm] => D-fructose [extracellular] + melibiose [extracellular] | several | - | HIS6 [I2H9U7_TETBL] | -
r_0150_REVNo1: adenylate kinase (GTP) (reversible) (No1) | ADP [mitochondrion] + GDP [mitochondrion] + 2.3742e-06 prot_I2H6B7 [cytoplasm] => AMP [mitochondrion] + GTP [mitochondrion] | several | - | ADK2 [I2H6B7_TETBL] | -
r_1070: UDPglucose 4-epimerase | UDP-D-glucose => UDP-D-galactose | cytoplasm | 5.1.3.2, 5.1.3.3 | GAL10 [I2H8Y0_TETBL] | -
r_1070_REV: UDPglucose 4-epimerase (reversible) | UDP-D-galactose => UDP-D-glucose | cytoplasm | 5.1.3.2, 5.1.3.3 | GAL10 [I2H8Y0_TETBL] | -
r_2175: trans-2-enoyl-CoA reductase (n-C14:0CoA) | H+ + NADPH + trans-tetradec-2-enoyl-CoA => myristoyl-CoA + NADP(+) | endoplasmic reticulum membrane | 1.3.1.93 | TSC13 [I2GY07_TETBL] | -
r_2176: trans-2-enoyl-CoA reductase (n-C16:0CoA) | H+ + NADPH + trans-hexadec-2-enoyl-CoA => palmitoyl-CoA + NADP(+) | endoplasmic reticulum membrane | 1.3.1.93 | TSC13 [I2GY07_TETBL] | -
r_2308: glycerol-3-phosphate acyltransferase (16:0), ER membrane | palmitoyl-CoA + glycerol 3-phosphate => CoA + 1-acyl-sn-glycerol 3-phosphate (16:0) | endoplasmic reticulum membrane | 2.3.1.15, 2.3.1.42 | SCT1 [I2H9N7_TETBL] or GPT2 [YKR067W] | -
r_2332: 1-acyl-sn-glycerol-3-phosphate acyltransferase (1-16:0, 2-16:1), ER membrane | palmitoleoyl-CoA(4-) + 1-acyl-sn-glycerol 3-phosphate (16:0) => CoA + phosphatidate (1-16:0, 2-16:1) | endoplasmic reticulum membrane | 2.3.1.23, 2.3.1.51 | ALE1 [I2GX99_TETBL] | -
arm_r_2333: 1-acyl-sn-glycerol-3-phosphate acyltransferase (1-16:0, 2-18:1), ER membrane (arm) | oleoyl-CoA + 1-acyl-sn-glycerol 3-phosphate (16:0) => pmet_r_2333 | endoplasmic reticulum membrane | - | SLC1 [I2GWV3_TETBL] or ALE1 [I2GX99_TETBL] | -
r_2333No1: 1-acyl-sn-glycerol-3-phosphate acyltransferase (1-16:0, 2-18:1), ER membrane (No1) | pmet_r_2333 [endoplasmic reticulum membrane] + 0.0037037 prot_I2GWV3 [cytoplasm] => CoA [endoplasmic reticulum membrane] + phosphatidate (1-16:0, 2-18:1) [endoplasmic reticulum membrane] | several | - | SLC1 [I2GWV3_TETBL] | -
r_2333No2: 1-acyl-sn-glycerol-3-phosphate acyltransferase (1-16:0, 2-18:1), ER membrane (No2) | pmet_r_2333 [endoplasmic reticulum membrane] + 0.0037037 prot_I2GX99 [cytoplasm] => CoA [endoplasmic reticulum membrane] + phosphatidate (1-16:0, 2-18:1) [endoplasmic reticulum membrane] | several | - | ALE1 [I2GX99_TETBL] | -
r_2312: dihydroxyacetone phosphate acyltransferase (16:0), ER membrane | palmitoyl-CoA + dihydroxyacetone phosphate => CoA + acylglycerone phosphate (16:0) | endoplasmic reticulum membrane | 2.3.1.15, 2.3.1.42 | SCT1 [I2H9N7_TETBL] or GPT2 [YKR067W] | -
r_2156No1: elongase II (3-oxooctadecanoyl-CoA) (No1) | malonyl-CoA [endoplasmic reticulum membrane] + H+ [endoplasmic reticulum membrane] + palmitoyl-CoA [endoplasmic reticulum membrane] + 3.8052e-05 prot_I2H9R8 [cytoplasm] => CO2 [endoplasmic reticulum membrane] + CoA [endoplasmic reticulum membrane] + 3-oxooctadecanoyl-CoA [endoplasmic reticulum membrane] | several | - | ELO2 [I2H9R8_TETBL] | -
r_2177: trans-2-enoyl-CoA reductase (n-C18:0CoA) | H+ + NADPH + trans-octadec-2-enoyl-CoA => stearoyl-CoA + NADP(+) | endoplasmic reticulum membrane | 1.3.1.93 | TSC13 [I2GY07_TETBL] | -
r_2310: glycerol-3-phosphate acyltransferase (18:0), ER membrane | stearoyl-CoA + glycerol 3-phosphate => CoA + 1-acyl-sn-glycerol 3-phosphate (18:0) | endoplasmic reticulum membrane | 2.3.1.15, 2.3.1.42 | GPT2 [YKR067W] | -
r_2336: 1-acyl-sn-glycerol-3-phosphate acyltransferase (1-18:0, 2-16:1), ER membrane | palmitoleoyl-CoA(4-) + 1-acyl-sn-glycerol 3-phosphate (18:0) => CoA + phosphatidate (1-18:0, 2-16:1) | endoplasmic reticulum membrane | 2.3.1.23, 2.3.1.51 | ALE1 [I2GX99_TETBL] | -
arm_r_2337: 1-acyl-sn-glycerol-3-phosphate acyltransferase (1-18:0, 2-18:1), ER membrane (arm) | oleoyl-CoA + 1-acyl-sn-glycerol 3-phosphate (18:0) => pmet_r_2337 | endoplasmic reticulum membrane | - | SLC1 [I2GWV3_TETBL] or ALE1 [I2GX99_TETBL] | -
r_2337No1: 1-acyl-sn-glycerol-3-phosphate acyltransferase (1-18:0, 2-18:1), ER membrane (No1) | 0.0037037 prot_I2GWV3 [cytoplasm] + pmet_r_2337 [endoplasmic reticulum membrane] => CoA [endoplasmic reticulum membrane] + phosphatidate (1-18:0, 2-18:1) [endoplasmic reticulum membrane] | several | - | SLC1 [I2GWV3_TETBL] | -
r_2337No2: 1-acyl-sn-glycerol-3-phosphate acyltransferase (1-18:0, 2-18:1), ER membrane (No2) | 0.0037037 prot_I2GX99 [cytoplasm] + pmet_r_2337 [endoplasmic reticulum membrane] => CoA [endoplasmic reticulum membrane] + phosphatidate (1-18:0, 2-18:1) [endoplasmic reticulum membrane] | several | - | ALE1 [I2GX99_TETBL] | -
r_2314: dihydroxyacetone phosphate acyltransferase (18:0), ER membrane | stearoyl-CoA + dihydroxyacetone phosphate => CoA + acylglycerone phosphate (18:0) | endoplasmic reticulum membrane | 2.3.1.15, 2.3.1.42 | GPT2 [YKR067W] | -
arm_r_2157: elongase II or III (3-oxoicosanoyl-CoA) (arm) | malonyl-CoA + H+ + stearoyl-CoA => pmet_r_2157 | endoplasmic reticulum membrane | - | ELO2 [I2H9R8_TETBL] or ELO3 [I2H980_TETBL] | -
r_2157No1: elongase II or III (3-oxoicosanoyl-CoA) (No1) | 3.8052e-05 prot_I2H9R8 [cytoplasm] + pmet_r_2157 [endoplasmic reticulum membrane] => CO2 [endoplasmic reticulum membrane] + CoA [endoplasmic reticulum membrane] + 3-oxoicosanoyl-CoA [endoplasmic reticulum membrane] | several | - | ELO2 [I2H9R8_TETBL] | -
r_2157No2: elongase II or III (3-oxoicosanoyl-CoA) (No2) | pmet_r_2157 [endoplasmic reticulum membrane] + 3.8052e-05 prot_I2H980 [cytoplasm] => CO2 [endoplasmic reticulum membrane] + CoA [endoplasmic reticulum membrane] + 3-oxoicosanoyl-CoA [endoplasmic reticulum membrane] | several | - | ELO3 [I2H980_TETBL] | -
r_2178: trans-2-enoyl-CoA reductase (n-C20:0CoA) | H+ + NADPH + trans-icos-2-enoyl-CoA => icosanoyl-CoA + NADP(+) | endoplasmic reticulum membrane | 1.3.1.93 | TSC13 [I2GY07_TETBL] | -
arm_r_2158: elongase II or III (3-oxodocosanoyl-CoA) (arm) | malonyl-CoA + H+ + icosanoyl-CoA => pmet_r_2158 | endoplasmic reticulum membrane | - | ELO2 [I2H9R8_TETBL] or ELO3 [I2H980_TETBL] | -
r_2158No1: elongase II or III (3-oxodocosanoyl-CoA) (No1) | 3.8052e-05 prot_I2H9R8 [cytoplasm] + pmet_r_2158 [endoplasmic reticulum membrane] => CO2 [endoplasmic reticulum membrane] + CoA [endoplasmic reticulum membrane] + 3-oxodocosanoyl-CoA [endoplasmic reticulum membrane] | several | - | ELO2 [I2H9R8_TETBL] | -
r_2158No2: elongase II or III (3-oxodocosanoyl-CoA) (No2) | 3.8052e-05 prot_I2H980 [cytoplasm] + pmet_r_2158 [endoplasmic reticulum membrane] => CO2 [endoplasmic reticulum membrane] + CoA [endoplasmic reticulum membrane] + 3-oxodocosanoyl-CoA [endoplasmic reticulum membrane] | several | - | ELO3 [I2H980_TETBL] | -
r_2179: trans-2-enoyl-CoA reductase (n-C22:0CoA) | H+ + NADPH + trans-docos-2-enoyl-CoA => docosanoyl-CoA + NADP(+) | endoplasmic reticulum membrane | 1.3.1.93 | TSC13 [I2GY07_TETBL] | -
arm_r_2159: elongase II or III (3-oxotetracosanoyl-CoA) (arm) | malonyl-CoA + H+ + docosanoyl-CoA => pmet_r_2159 | endoplasmic reticulum membrane | - | ELO2 [I2H9R8_TETBL] or ELO3 [I2H980_TETBL] | -
r_2159No1: elongase II or III (3-oxotetracosanoyl-CoA) (No1) | 3.8052e-05 prot_I2H9R8 [cytoplasm] + pmet_r_2159 [endoplasmic reticulum membrane] => CO2 [endoplasmic reticulum membrane] + CoA [endoplasmic reticulum membrane] + 3-oxotetracosanoyl-CoA [endoplasmic reticulum membrane] | several | - | ELO2 [I2H9R8_TETBL] | -
r_2159No2: elongase II or III (3-oxotetracosanoyl-CoA) (No2) | 3.8052e-05 prot_I2H980 [cytoplasm] + pmet_r_2159 [endoplasmic reticulum membrane] => CO2 [endoplasmic reticulum membrane] + CoA [endoplasmic reticulum membrane] + 3-oxotetracosanoyl-CoA [endoplasmic reticulum membrane] | several | - | ELO3 [I2H980_TETBL] | -
r_2180: trans-2-enoyl-CoA reductase (n-C24:0CoA) | H+ + NADPH + trans-tetracos-2-enoyl-CoA => tetracosanoyl-CoA + NADP(+) | endoplasmic reticulum membrane | 1.3.1.93 | TSC13 [I2GY07_TETBL] | -
r_2160No1: elongase III (3-oxohexacosanoyl-CoA) (No1) | malonyl-CoA [endoplasmic reticulum membrane] + H+ [endoplasmic reticulum membrane] + tetracosanoyl-CoA [endoplasmic reticulum membrane] + 3.8052e-05 prot_I2H980 [cytoplasm] => CO2 [endoplasmic reticulum membrane] + CoA [endoplasmic reticulum membrane] + 3-oxohexacosanoyl-CoA [endoplasmic reticulum membrane] | several | - | ELO3 [I2H980_TETBL] | -
r_2181: trans-2-enoyl-CoA reductase (n-C26:0CoA) | H+ + NADPH + trans-hexacos-2-enoyl-CoA => NADP(+) + hexacosanoyl-CoA | endoplasmic reticulum membrane | 1.3.1.93 | TSC13 [I2GY07_TETBL] | -
arm_r_0281: cis-prenyltransferase step 01 (arm) | farnesyl diphosphate + isopentenyl diphosphate => pmet_r_0281 | lipid particle | - | RER2 [I2H5E7_TETBL] or SRT1 [I2H009_TETBL] | -
r_0281No1: cis-prenyltransferase step 01 (No1) | pmet_r_0281 [lipid particle] + 8.4175e-05 prot_I2H5E7 [cytoplasm] => diphosphate [lipid particle] + geranylgeranyl diphosphate [lipid particle] | several | - | RER2 [I2H5E7_TETBL] | -
arm_r_0282: cis-prenyltransferase step 02 (arm) | geranylgeranyl diphosphate + isopentenyl diphosphate => pmet_r_0282 | lipid particle | - | RER2 [I2H5E7_TETBL] or SRT1 [I2H009_TETBL] | -
r_0282No1: cis-prenyltransferase step 02 (No1) | 0.00081699 prot_I2H5E7 [cytoplasm] + pmet_r_0282 [lipid particle] => diphosphate [lipid particle] + pentaprenyl diphosphate [lipid particle] | several | - | RER2 [I2H5E7_TETBL] | -
arm_r_0283: cis-prenyltransferase step 03 (arm) | isopentenyl diphosphate + pentaprenyl diphosphate => pmet_r_0283 | lipid particle | - | RER2 [I2H5E7_TETBL] or SRT1 [I2H009_TETBL] | -
r_0283No1: cis-prenyltransferase step 03 (No1) | 0.0075075 prot_I2H5E7 [cytoplasm] + pmet_r_0283 [lipid particle] => diphosphate [lipid particle] + hexaprenyl diphosphate [lipid particle] | several | - | RER2 [I2H5E7_TETBL] | -
arm_r_0284: cis-prenyltransferase step 04 (arm) | hexaprenyl diphosphate + isopentenyl diphosphate => pmet_r_0284 | lipid particle | - | RER2 [I2H5E7_TETBL] or SRT1 [I2H009_TETBL] | -
r_0284No1: cis-prenyltransferase step 04 (No1) | 0.0075075 prot_I2H5E7 [cytoplasm] + pmet_r_0284 [lipid particle] => diphosphate [lipid particle] + heptaprenyl diphosphate [lipid particle] | several | - | RER2 [I2H5E7_TETBL] | -
arm_r_0285: cis-prenyltransferase step 05 (arm) | heptaprenyl diphosphate + isopentenyl diphosphate => pmet_r_0285 | lipid particle | - | RER2 [I2H5E7_TETBL] or SRT1 [I2H009_TETBL] | -
r_0285No1: cis-prenyltransferase step 05 (No1) | 0.0075075 prot_I2H5E7 [cytoplasm] + pmet_r_0285 [lipid particle] => diphosphate [lipid particle] + octaprenyl diphosphate [lipid particle] | several | - | RER2 [I2H5E7_TETBL] | -
arm_r_0286: cis-prenyltransferase step 06 (arm) | isopentenyl diphosphate + octaprenyl diphosphate => pmet_r_0286 | lipid particle | - | RER2 [I2H5E7_TETBL] or SRT1 [I2H009_TETBL] | -
r_0286No1: cis-prenyltransferase step 06 (No1) | 0.0075075 prot_I2H5E7 [cytoplasm] + pmet_r_0286 [lipid particle] => diphosphate [lipid particle] + nonaprenyl diphosphate [lipid particle] | several | - | RER2 [I2H5E7_TETBL] | -
arm_r_0287: cis-prenyltransferase step 07 (arm) | isopentenyl diphosphate + nonaprenyl diphosphate => pmet_r_0287 | lipid particle | - | RER2 [I2H5E7_TETBL] or SRT1 [I2H009_TETBL] | -
r_0287No1: cis-prenyltransferase step 07 (No1) | 0.0075075 prot_I2H5E7 [cytoplasm] + pmet_r_0287 [lipid particle] => decaprenyl diphosphate [lipid particle] + diphosphate [lipid particle] | several | - | RER2 [I2H5E7_TETBL] | -
arm_r_0288: cis-prenyltransferase step 08 (arm) | decaprenyl diphosphate + isopentenyl diphosphate => pmet_r_0288 | lipid particle | - | RER2 [I2H5E7_TETBL] or SRT1 [I2H009_TETBL] | -
r_0288No1: cis-prenyltransferase step 08 (No1) | 0.0075075 prot_I2H5E7 [cytoplasm] + pmet_r_0288 [lipid particle] => diphosphate [lipid particle] + undecaprenyl diphosphate [lipid particle] | several | - | RER2 [I2H5E7_TETBL] | -
arm_r_0289: cis-prenyltransferase step 09 (arm) | isopentenyl diphosphate + undecaprenyl diphosphate => pmet_r_0289 | lipid particle | - | RER2 [I2H5E7_TETBL] or SRT1 [I2H009_TETBL] | -
r_0289No1: cis-prenyltransferase step 09 (No1) | 0.0075075 prot_I2H5E7 [cytoplasm] + pmet_r_0289 [lipid particle] => diphosphate [lipid particle] + dodecaprenyl diphosphate [lipid particle] | several | - | RER2 [I2H5E7_TETBL] | -
arm_r_0290: cis-prenyltransferase step 10 (arm) | dodecaprenyl diphosphate + isopentenyl diphosphate => pmet_r_0290 | lipid particle | - | RER2 [I2H5E7_TETBL] or SRT1 [I2H009_TETBL] | -
r_0290No1: cis-prenyltransferase step 10 (No1) | 0.0075075 prot_I2H5E7 [cytoplasm] + pmet_r_0290 [lipid particle] => diphosphate [lipid particle] + tridecaprenyl diphosphate [lipid particle] | several | - | RER2 [I2H5E7_TETBL] | -
arm_r_0291: cis-prenyltransferase step 11 (arm) | isopentenyl diphosphate + tridecaprenyl diphosphate => pmet_r_0291 | lipid particle | - | RER2 [I2H5E7_TETBL] or SRT1 [I2H009_TETBL] | -
r_0291No1: cis-prenyltransferase step 11 (No1) | 0.0075075 prot_I2H5E7 [cytoplasm] + pmet_r_0291 [lipid particle] => diphosphate [lipid particle] + tetradecaprenyl diphosphate [lipid particle] | several | - | RER2 [I2H5E7_TETBL] | -
arm_r_0292: cis-prenyltransferase step 12 (arm) | isopentenyl diphosphate + tetradecaprenyl diphosphate => pmet_r_0292 | lipid particle | - | RER2 [I2H5E7_TETBL] or SRT1 [I2H009_TETBL] | -
r_0292No1: cis-prenyltransferase step 12 (No1) | 0.0075075 prot_I2H5E7 [cytoplasm] + pmet_r_0292 [lipid particle] => diphosphate [lipid particle] + pentadecaprenyl diphosphate [lipid particle] | several | - | RER2 [I2H5E7_TETBL] | -
arm_r_0293: cis-prenyltransferase step 13 (arm) | isopentenyl diphosphate + pentadecaprenyl diphosphate => pmet_r_0293 | lipid particle | - | RER2 [I2H5E7_TETBL] or SRT1 [I2H009_TETBL] | -
r_0293No1: cis-prenyltransferase step 13 (No1) | 0.0075075 prot_I2H5E7 [cytoplasm] + pmet_r_0293 [lipid particle] => diphosphate [lipid particle] + hexadecaprenyl diphosphate [lipid particle] | several | - | RER2 [I2H5E7_TETBL] | -
arm_r_0294: cis-prenyltransferase step 14 (arm) | hexadecaprenyl diphosphate + isopentenyl diphosphate => pmet_r_0294 | lipid particle | - | RER2 [I2H5E7_TETBL] or SRT1 [I2H009_TETBL] | -
r_0294No1: cis-prenyltransferase step 14 (No1) | 0.0075075 prot_I2H5E7 [cytoplasm] + pmet_r_0294 [lipid particle] => diphosphate [lipid particle] + heptadecaprenyl diphosphate [lipid particle] | several | - | RER2 [I2H5E7_TETBL] | -
arm_r_0295: cis-prenyltransferase step 15 (arm) | heptadecaprenyl diphosphate + isopentenyl diphosphate => pmet_r_0295 | lipid particle | - | RER2 [I2H5E7_TETBL] or SRT1 [I2H009_TETBL] | -
r_0295No1: cis-prenyltransferase step 15 (No1) | 0.0075075 prot_I2H5E7 [cytoplasm] + pmet_r_0295 [lipid particle] => diphosphate [lipid particle] + octadecaprenyl diphosphate [lipid particle] | several | - | RER2 [I2H5E7_TETBL] | -
arm_r_0296: cis-prenyltransferase step 16 (arm) | isopentenyl diphosphate + octadecaprenyl diphosphate => pmet_r_0296 | lipid particle | - | RER2 [I2H5E7_TETBL] or SRT1 [I2H009_TETBL] | -
r_0296No1: cis-prenyltransferase step 16 (No1) | 0.0075075 prot_I2H5E7 [cytoplasm] + pmet_r_0296 [lipid particle] => diphosphate [lipid particle] + nonadecaprenyl diphosphate [lipid particle] | several | - | RER2 [I2H5E7_TETBL] | -
arm_r_0297: cis-prenyltransferase step 17 (arm) | isopentenyl diphosphate + nonadecaprenyl diphosphate => pmet_r_0297 | lipid particle | - | RER2 [I2H5E7_TETBL] or SRT1 [I2H009_TETBL] | -
r_0297No1: cis-prenyltransferase step 17 (No1) | 0.0075075 prot_I2H5E7 [cytoplasm] + pmet_r_0297 [lipid particle] => diphosphate [lipid particle] + icosaprenyl diphosphate [lipid particle] | several | - | RER2 [I2H5E7_TETBL] | -
arm_r_0298: cis-prenyltransferase step 18 (arm) | icosaprenyl diphosphate + isopentenyl diphosphate => pmet_r_0298 | lipid particle | - | RER2 [I2H5E7_TETBL] or SRT1 [I2H009_TETBL] | -
r_0298No1: cis-prenyltransferase step 18 (No1) | 0.0075075 prot_I2H5E7 [cytoplasm] + pmet_r_0298 [lipid particle] => diphosphate [lipid particle] + henicosaprenyl diphosphate [lipid particle] | several | - | RER2 [I2H5E7_TETBL] | -
arm_r_0299: cis-prenyltransferase step 19 (arm) | henicosaprenyl diphosphate + isopentenyl diphosphate => pmet_r_0299 | lipid particle | - | RER2 [I2H5E7_TETBL] or SRT1 [I2H009_TETBL] | -
r_0299No1: cis-prenyltransferase step 19 (No1) | 0.0075075 prot_I2H5E7 [cytoplasm] + pmet_r_0299 [lipid particle] => diphosphate [lipid particle] + docosaprenyl diphosphate [lipid particle] | several | - | RER2 [I2H5E7_TETBL] | -
r_0299No2: cis-prenyltransferase step 19 (No2) | 0.0075075 prot_I2H009 [cytoplasm] + pmet_r_0299 [lipid particle] => diphosphate [lipid particle] + docosaprenyl diphosphate [lipid particle] | several | - | SRT1 [I2H009_TETBL] | -
r_0298No2: cis-prenyltransferase step 18 (No2) | 0.0075075 prot_I2H009 [cytoplasm] + pmet_r_0298 [lipid particle] => diphosphate [lipid particle] + henicosaprenyl diphosphate [lipid particle] | several | - | SRT1 [I2H009_TETBL] | -
r_0297No2: cis-prenyltransferase step 17 (No2) | 0.0075075 prot_I2H009 [cytoplasm] + pmet_r_0297 [lipid particle] => diphosphate [lipid particle] + icosaprenyl diphosphate [lipid particle] | several | - | SRT1 [I2H009_TETBL] | -
r_0296No2: cis-prenyltransferase step 16 (No2) | 0.0075075 prot_I2H009 [cytoplasm] + pmet_r_0296 [lipid particle] => diphosphate [lipid particle] + nonadecaprenyl diphosphate [lipid particle] | several | - | SRT1 [I2H009_TETBL] | -
arm_r_0295_REV: cis-prenyltransferase step 15 (reversible) (arm) | diphosphate + octadecaprenyl diphosphate => pmet_r_0295_REV | lipid particle | - | RER2 [I2H5E7_TETBL] or SRT1 [I2H009_TETBL] | -
r_0295_REVNo1: cis-prenyltransferase step 15 (reversible) (No1) | 8.4175e-05 prot_I2H5E7 [cytoplasm] + pmet_r_0295_REV [lipid particle] => heptadecaprenyl diphosphate [lipid particle] + isopentenyl diphosphate [lipid particle] | several | - | RER2 [I2H5E7_TETBL] | -
arm_r_0294_REV: cis-prenyltransferase step 14 (reversible) (arm) | diphosphate + heptadecaprenyl diphosphate => pmet_r_0294_REV | lipid particle | - | RER2 [I2H5E7_TETBL] or SRT1 [I2H009_TETBL] | -
r_0294_REVNo1: cis-prenyltransferase step 14 (reversible) (No1) | 8.4175e-05 prot_I2H5E7 [cytoplasm] + pmet_r_0294_REV [lipid particle] => hexadecaprenyl diphosphate [lipid particle] + isopentenyl diphosphate [lipid particle] | several | - | RER2 [I2H5E7_TETBL] | -
r_0294_REVNo2: cis-prenyltransferase step 14 (reversible) (No2) | 8.4175e-05 prot_I2H009 [cytoplasm] + pmet_r_0294_REV [lipid particle] => hexadecaprenyl diphosphate [lipid particle] + isopentenyl diphosphate [lipid particle] | several | - | SRT1 [I2H009_TETBL] | -
r_0295_REVNo2: cis-prenyltransferase step 15 (reversible) (No2) | 8.4175e-05 prot_I2H009 [cytoplasm] + pmet_r_0295_REV [lipid particle] => heptadecaprenyl diphosphate [lipid particle] + isopentenyl diphosphate [lipid particle] | several | - | SRT1 [I2H009_TETBL] | -
r_0295No2: cis-prenyltransferase step 15 (No2) | 0.0075075 prot_I2H009 [cytoplasm] + pmet_r_0295 [lipid particle] => diphosphate [lipid particle] + octadecaprenyl diphosphate [lipid particle] | several | - | SRT1 [I2H009_TETBL] | -
r_0294No2: cis-prenyltransferase step 14 (No2) | 0.0075075 prot_I2H009 [cytoplasm] + pmet_r_0294 [lipid particle] => diphosphate [lipid particle] + heptadecaprenyl diphosphate [lipid particle] | several | - | SRT1 [I2H009_TETBL] | -
r_0293No2: cis-prenyltransferase step 13 (No2) | 0.0075075 prot_I2H009 [cytoplasm] + pmet_r_0293 [lipid particle] => diphosphate [lipid particle] + hexadecaprenyl diphosphate [lipid particle] | several | - | SRT1 [I2H009_TETBL] | -
r_0292No2: cis-prenyltransferase step 12 (No2) | 0.0075075 prot_I2H009 [cytoplasm] + pmet_r_0292 [lipid particle] => diphosphate [lipid particle] + pentadecaprenyl diphosphate [lipid particle] | several | - | SRT1 [I2H009_TETBL] | -
r_0291No2: cis-prenyltransferase step 11 (No2) | 0.0075075 prot_I2H009 [cytoplasm] + pmet_r_0291 [lipid particle] => diphosphate [lipid particle] + tetradecaprenyl diphosphate [lipid particle] | several | - | SRT1 [I2H009_TETBL] | -
r_0290No2: cis-prenyltransferase step 10 (No2) | 0.0075075 prot_I2H009 [cytoplasm] + pmet_r_0290 [lipid particle] => diphosphate [lipid particle] + tridecaprenyl diphosphate [lipid particle] | several | - | SRT1 [I2H009_TETBL] | -
r_0289No2: cis-prenyltransferase step 09 (No2) | 0.0075075 prot_I2H009 [cytoplasm] + pmet_r_0289 [lipid particle] => diphosphate [lipid particle] + dodecaprenyl diphosphate [lipid particle] | several | - | SRT1 [I2H009_TETBL] | -
r_0288No2: cis-prenyltransferase step 08 (No2) | 0.0075075 prot_I2H009 [cytoplasm] + pmet_r_0288 [lipid particle] => diphosphate [lipid particle] + undecaprenyl diphosphate [lipid particle] | several | - | SRT1 [I2H009_TETBL] | -
r_0287No2: cis-prenyltransferase step 07 (No2) | 0.0075075 prot_I2H009 [cytoplasm] + pmet_r_0287 [lipid particle] => decaprenyl diphosphate [lipid particle] + diphosphate [lipid particle] | several | - | SRT1 [I2H009_TETBL] | -
r_0286No2: cis-prenyltransferase step 06 (No2) | 0.0075075 prot_I2H009 [cytoplasm] + pmet_r_0286 [lipid particle] => diphosphate [lipid particle] + nonaprenyl diphosphate [lipid particle] | several | - | SRT1 [I2H009_TETBL] | -
r_0285No2: cis-prenyltransferase step 05 (No2) | 0.0075075 prot_I2H009 [cytoplasm] + pmet_r_0285 [lipid particle] => diphosphate [lipid particle] + octaprenyl diphosphate [lipid particle] | several | - | SRT1 [I2H009_TETBL] | -
r_0284No2: cis-prenyltransferase step 04 (No2) | 0.0075075 prot_I2H009 [cytoplasm] + pmet_r_0284 [lipid particle] => diphosphate [lipid particle] + heptaprenyl diphosphate [lipid particle] | several | - | SRT1 [I2H009_TETBL] | -
r_0283No2: cis-prenyltransferase step 03 (No2) | 0.0075075 prot_I2H009 [cytoplasm] + pmet_r_0283 [lipid particle] => diphosphate [lipid particle] + hexaprenyl diphosphate [lipid particle] | several | - | SRT1 [I2H009_TETBL] | -
r_0282No2: cis-prenyltransferase step 02 (No2) | 0.00081699 prot_I2H009 [cytoplasm] + pmet_r_0282 [lipid particle] => diphosphate [lipid particle] + pentaprenyl diphosphate [lipid particle] | several | - | SRT1 [I2H009_TETBL] | -
r_0281No2: cis-prenyltransferase step 01 (No2) | pmet_r_0281 [lipid particle] + 8.4175e-05 prot_I2H009 [cytoplasm] => diphosphate [lipid particle] + geranylgeranyl diphosphate [lipid particle] | several | - | SRT1 [I2H009_TETBL] | -
r_0490No1: glycerol-3-phosphate dehydrogenase (fad) (No1) | FAD [mitochondrion] + glycerol 3-phosphate [mitochondrion] + 7.6628e-05 prot_I2H4C9 [cytoplasm] => dihydroxyacetone phosphate [mitochondrion] + FADH2 [mitochondrion] | several | - | GUT2 [I2H4C9_TETBL] | -
r_0492No1: glycerol-3-phosphate dehydrogenase (NAD) (No1) | dihydroxyacetone phosphate [mitochondrion] + H+ [mitochondrion] + NADH [mitochondrion] + 7.1225e-07 prot_I2H5H2 [cytoplasm] => glycerol 3-phosphate [mitochondrion] + NAD [mitochondrion] | several | - | GPD2 [I2H5H2_TETBL] | -
r_0668No1: itaconate-CoA ligase (ADP-forming) (No1) | ATP [mitochondrion] + CoA [mitochondrion] + itaconate [mitochondrion] + 4.7241e-06 prot_I2GY62 [cytoplasm] + 4.7241e-06 prot_I2H247 [cytoplasm] => ADP [mitochondrion] + itaconyl-CoA [mitochondrion] + phosphate [mitochondrion] | several | - | LSC2 [I2H247_TETBL] and LSC1 [I2GY62_TETBL] | -
r_0668_REVNo1: itaconate-CoA ligase (ADP-forming) (reversible) (No1) | ADP [mitochondrion] + itaconyl-CoA [mitochondrion] + phosphate [mitochondrion] + 1.2626e-05 prot_I2GY62 [cytoplasm] + 1.2626e-05 prot_I2H247 [cytoplasm] => ATP [mitochondrion] + CoA [mitochondrion] + itaconate [mitochondrion] | several | - | LSC2 [I2H247_TETBL] and LSC1 [I2GY62_TETBL] | -
r_0802No1: nucleoside diphosphate kinase (No1) | ATP + dIDP + 1.3323e-07 prot_I2GUT2 => ADP + dITP | cytoplasm | - | YNK1 [I2GUT2_TETBL] | -
r_0802_REVNo1: nucleoside diphosphate kinase (reversible) (No1) | ADP + dITP + 2.0886e-05 prot_I2GUT2 => ATP + dIDP | cytoplasm | - | YNK1 [I2GUT2_TETBL] | -
r_0803No1: nucleoside diphosphate kinase (No1) | ATP + dUDP + 1.3323e-07 prot_I2GUT2 => ADP + dUTP | cytoplasm | - | YNK1 [I2GUT2_TETBL] | -
r_0803_REVNo1: nucleoside diphosphate kinase (reversible) (No1) | ADP + dUTP + 2.0886e-05 prot_I2GUT2 => ATP + dUDP | cytoplasm | - | YNK1 [I2GUT2_TETBL] | -
r_0950No1: guanosine phosphorylase (No1) | guanosine [mitochondrion] + phosphate [mitochondrion] + 4.7081e-06 prot_I2H5X6 [cytoplasm] => alpha-D-ribose 1-phosphate(2-) [mitochondrion] + guanine [mitochondrion] | several | - | PNP1 [I2H5X6_TETBL] | -
r_0950_REVNo1: guanosine phosphorylase (reversible) (No1) | alpha-D-ribose 1-phosphate(2-) [mitochondrion] + guanine [mitochondrion] + 1.7581e-06 prot_I2H5X6 [cytoplasm] => guanosine [mitochondrion] + phosphate [mitochondrion] | several | - | PNP1 [I2H5X6_TETBL] | -
r_2168No1: B-hydroxyacyl-CoA dehydratase (trans-tetradec-2-enoyl-CoA) (No1) | (S)-3-hydroxytetradecanoyl-CoA [endoplasmic reticulum membrane] + 1.382e-10 prot_I2H147 [cytoplasm] => H2O [endoplasmic reticulum membrane] + trans-tetradec-2-enoyl-CoA [endoplasmic reticulum membrane] | several | - | PHS1 [I2H147_TETBL] | -
r_2168_REVNo1: B-hydroxyacyl-CoA dehydratase (trans-tetradec-2-enoyl-CoA) (reversible) (No1) | H2O [endoplasmic reticulum membrane] + trans-tetradec-2-enoyl-CoA [endoplasmic reticulum membrane] + 1.382e-10 prot_I2H147 [cytoplasm] => (S)-3-hydroxytetradecanoyl-CoA [endoplasmic reticulum membrane] | several | - | PHS1 [I2H147_TETBL] | -
r_2169No1: B-hydroxyacyl-CoA dehydratase (trans-hexadec-2-enoyl-CoA) (No1) | (S)-3-hydroxypalmitoyl-CoA [endoplasmic reticulum membrane] + 1.382e-10 prot_I2H147 [cytoplasm] => H2O [endoplasmic reticulum membrane] + trans-hexadec-2-enoyl-CoA [endoplasmic reticulum membrane] | several | - | PHS1 [I2H147_TETBL] | -
r_2169_REVNo1: B-hydroxyacyl-CoA dehydratase (trans-hexadec-2-enoyl-CoA) (reversible) (No1) | H2O [endoplasmic reticulum membrane] + trans-hexadec-2-enoyl-CoA [endoplasmic reticulum membrane] + 1.382e-10 prot_I2H147 [cytoplasm] => (S)-3-hydroxypalmitoyl-CoA [endoplasmic reticulum membrane] | several | - | PHS1 [I2H147_TETBL] | -
r_2170No1: B-hydroxyacyl-CoA dehydratase (trans-octadec-2-enoyl-CoA) (No1) | 3-hydroxyoctadecanoyl-CoA [endoplasmic reticulum membrane] + 1.382e-10 prot_I2H147 [cytoplasm] => H2O [endoplasmic reticulum membrane] + trans-octadec-2-enoyl-CoA [endoplasmic reticulum membrane] | several | - | PHS1 [I2H147_TETBL] | -
r_2170_REVNo1: B-hydroxyacyl-CoA dehydratase (trans-octadec-2-enoyl-CoA) (reversible) (No1) | H2O [endoplasmic reticulum membrane] + trans-octadec-2-enoyl-CoA [endoplasmic reticulum membrane] + 1.382e-10 prot_I2H147 [cytoplasm] => 3-hydroxyoctadecanoyl-CoA [endoplasmic reticulum membrane] | several | - | PHS1 [I2H147_TETBL] | -
r_2171No1: B-hydroxyacyl-CoA dehydratase (trans-icos-2-enoyl-CoA) (No1) | 3-hydroxyicosanoyl-CoA [endoplasmic reticulum membrane] + 1.382e-10 prot_I2H147 [cytoplasm] => H2O [endoplasmic reticulum membrane] + trans-icos-2-enoyl-CoA [endoplasmic reticulum membrane] | several | - | PHS1 [I2H147_TETBL] | -
r_2171_REVNo1: B-hydroxyacyl-CoA dehydratase (trans-icos-2-enoyl-CoA) (reversible) (No1) | H2O [endoplasmic reticulum membrane] + trans-icos-2-enoyl-CoA [endoplasmic reticulum membrane] + 1.382e-10 prot_I2H147 [cytoplasm] => 3-hydroxyicosanoyl-CoA [endoplasmic reticulum membrane] | several | - | PHS1 [I2H147_TETBL] | -
r_2172No1: B-hydroxyacyl-CoA dehydratase (trans-docos-2-enoyl-CoA) (No1) | 3-hydroxydocosanoyl-CoA [endoplasmic reticulum membrane] + 1.382e-10 prot_I2H147 [cytoplasm] => H2O [endoplasmic reticulum membrane] + trans-docos-2-enoyl-CoA [endoplasmic reticulum membrane] | several | - | PHS1 [I2H147_TETBL] | -
r_2172_REVNo1: B-hydroxyacyl-CoA dehydratase (trans-docos-2-enoyl-CoA) (reversible) (No1) | H2O [endoplasmic reticulum membrane] + trans-docos-2-enoyl-CoA [endoplasmic reticulum membrane] + 1.382e-10 prot_I2H147 [cytoplasm] => 3-hydroxydocosanoyl-CoA [endoplasmic reticulum membrane] | several | - | PHS1 [I2H147_TETBL] | -
r_2173No1: B-hydroxyacyl-CoA dehydratase (trans-tetracos-2-enoyl-CoA) (No1) | 3-hydroxytetracosanoyl-CoA [endoplasmic reticulum membrane] + 1.382e-10 prot_I2H147 [cytoplasm] => H2O [endoplasmic reticulum membrane] + trans-tetracos-2-enoyl-CoA [endoplasmic reticulum membrane] | several | - | PHS1 [I2H147_TETBL] | -
r_2173_REVNo1: B-hydroxyacyl-CoA dehydratase (trans-tetracos-2-enoyl-CoA) (reversible) (No1) | H2O [endoplasmic reticulum membrane] + trans-tetracos-2-enoyl-CoA [endoplasmic reticulum membrane] + 1.382e-10 prot_I2H147 [cytoplasm] => 3-hydroxytetracosanoyl-CoA [endoplasmic reticulum membrane] | several | - | PHS1 [I2H147_TETBL] | -
r_2174No1: B-hydroxyacyl-CoA dehydratase (trans-hexacos-2-enoyl-CoA) (No1) | (S)-3-hydroxyhexacosanoyl-CoA [endoplasmic reticulum membrane] + 1.382e-10 prot_I2H147 [cytoplasm] => H2O [endoplasmic reticulum membrane] + trans-hexacos-2-enoyl-CoA [endoplasmic reticulum membrane] | several | - | PHS1 [I2H147_TETBL] | -
r_2174_REVNo1: B-hydroxyacyl-CoA dehydratase (trans-hexacos-2-enoyl-CoA) (reversible) (No1) | H2O [endoplasmic reticulum membrane] + trans-hexacos-2-enoyl-CoA [endoplasmic reticulum membrane] + 1.382e-10 prot_I2H147 [cytoplasm] => (S)-3-hydroxyhexacosanoyl-CoA [endoplasmic reticulum membrane] | several | - | PHS1 [I2H147_TETBL] | -
r_2440No1: CDP-diacylglycerol synthase (1-16:0, 2-16:1), mitochondrial membrane (No1) | phosphatidate (1-16:0, 2-16:1) [mitochondrial membrane] + CTP [mitochondrial membrane] + H+ [mitochondrial membrane] + 3.1141e-05 prot_I2H774 [cytoplasm] => diphosphate [mitochondrial membrane] + CDP-diacylglycerol (1-16:0, 2-16:1) [mitochondrial membrane] | several | - | CDS1 [I2H774_TETBL] | -
r_2440_REVNo1: CDP-diacylglycerol synthase (1-16:0, 2-16:1), mitochondrial membrane (reversible) (No1) | diphosphate [mitochondrial membrane] + CDP-diacylglycerol (1-16:0, 2-16:1) [mitochondrial membrane] + 3.1141e-05 prot_I2H774 [cytoplasm] => phosphatidate (1-16:0, 2-16:1) [mitochondrial membrane] + CTP [mitochondrial membrane] + H+ [mitochondrial membrane] | several | - | CDS1 [I2H774_TETBL] | -
r_2441No1: CDP-diacylglycerol synthase (1-16:1, 2-16:1), mitochondrial membrane (No1) | CTP [mitochondrial membrane] + H+ [mitochondrial membrane] + phosphatidate (1-16:1, 2-16:1) [mitochondrial membrane] + 3.1141e-05 prot_I2H774 [cytoplasm] => diphosphate [mitochondrial membrane] + CDP-diacylglycerol (1-16:1, 2-16:1) [mitochondrial membrane] | several | - | CDS1 [I2H774_TETBL] | -
r_2441_REVNo1: CDP-diacylglycerol synthase (1-16:1, 2-16:1), mitochondrial membrane (reversible) (No1) | diphosphate [mitochondrial membrane] + CDP-diacylglycerol (1-16:1, 2-16:1) [mitochondrial membrane] + 3.1141e-05 prot_I2H774 [cytoplasm] => CTP [mitochondrial membrane] + H+ [mitochondrial membrane] + phosphatidate (1-16:1, 2-16:1) [mitochondrial membrane] | several | - | CDS1 [I2H774_TETBL] | -
r_2442No1: CDP-diacylglycerol synthase (1-18:0, 2-16:1), mitochondrial membrane (No1) | CTP [mitochondrial membrane] + H+ [mitochondrial membrane] + phosphatidate (1-18:0, 2-16:1) [mitochondrial membrane] + 3.1141e-05 prot_I2H774 [cytoplasm] => diphosphate [mitochondrial membrane] + CDP-diacylglycerol (1-18:0, 2-16:1) [mitochondrial membrane] | several | - | CDS1 [I2H774_TETBL] | -
r_2442_REVNo1: CDP-diacylglycerol synthase (1-18:0, 2-16:1), mitochondrial membrane (reversible) (No1) | diphosphate [mitochondrial membrane] + CDP-diacylglycerol (1-18:0, 2-16:1) [mitochondrial membrane] + 3.1141e-05 prot_I2H774 [cytoplasm] => CTP [mitochondrial membrane] + H+ [mitochondrial membrane] + phosphatidate (1-18:0, 2-16:1) [mitochondrial membrane] | several | - | CDS1 [I2H774_TETBL] | -
r_2443No1: CDP-diacylglycerol synthase (1-18:1, 2-16:1), mitochondrial membrane (No1) | CTP [mitochondrial membrane] + H+ [mitochondrial membrane] + phosphatidate (1-18:1, 2-16:1) [mitochondrial membrane] + 3.1141e-05 prot_I2H774 [cytoplasm] => diphosphate [mitochondrial membrane] + CDP-diacylglycerol (1-18:1, 2-16:1) [mitochondrial membrane] | several | - | CDS1 [I2H774_TETBL] | -
r_2443_REVNo1: CDP-diacylglycerol synthase (1-18:1, 2-16:1), mitochondrial membrane (reversible) (No1) | diphosphate [mitochondrial membrane] + CDP-diacylglycerol (1-18:1, 2-16:1) [mitochondrial membrane] + 3.1141e-05 prot_I2H774 [cytoplasm] => CTP [mitochondrial membrane] + H+ [mitochondrial membrane] + phosphatidate (1-18:1, 2-16:1) [mitochondrial membrane] | several | - | CDS1 [I2H774_TETBL] | -
r_2444No1: CDP-diacylglycerol synthase (1-16:0, 2-18:1), mitochondrial membrane (No1) | CTP [mitochondrial membrane] + H+ [mitochondrial membrane] + phosphatidate (1-16:0, 2-18:1) [mitochondrial membrane] + 3.1141e-05 prot_I2H774 [cytoplasm] => diphosphate [mitochondrial membrane] + CDP-diacylglycerol (1-16:0, 2-18:1) [mitochondrial membrane] | several | - | CDS1 [I2H774_TETBL] | -
r_2444_REVNo1: CDP-diacylglycerol synthase (1-16:0, 2-18:1), mitochondrial membrane (reversible) (No1) | diphosphate [mitochondrial membrane] + CDP-diacylglycerol (1-16:0, 2-18:1) [mitochondrial membrane] + 3.1141e-05 prot_I2H774 [cytoplasm] => CTP [mitochondrial membrane] + H+ [mitochondrial membrane] + phosphatidate (1-16:0, 2-18:1) [mitochondrial membrane] | several | - | CDS1 [I2H774_TETBL] | -
r_2445No1: CDP-diacylglycerol synthase (1-16:1, 2-18:1), mitochondrial membrane (No1) | CTP [mitochondrial membrane] + H+ [mitochondrial membrane] + phosphatidate (1-16:1, 2-18:1) [mitochondrial membrane] + 3.1141e-05 prot_I2H774 [cytoplasm] => diphosphate [mitochondrial membrane] + CDP-diacylglycerol (1-16:1, 2-18:1) [mitochondrial membrane] | several | - | CDS1 [I2H774_TETBL] | -
r_2445_REVNo1: CDP-diacylglycerol synthase (1-16:1, 2-18:1), mitochondrial membrane (reversible) (No1) | diphosphate [mitochondrial membrane] + CDP-diacylglycerol (1-16:1, 2-18:1) [mitochondrial membrane] + 3.1141e-05 prot_I2H774 [cytoplasm] => CTP [mitochondrial membrane] + H+ [mitochondrial membrane] + phosphatidate (1-16:1, 2-18:1) [mitochondrial membrane] | several | - | CDS1 [I2H774_TETBL] | -